# Protein translocation > chloroplast > thylakoid membrane SRP insertion system > SRP receptor protein (cpFtsY)

Organism: Arabidopsis thaliana
Source: MapMan bin assignment (PLAZA 5.0)

Genes assigned to this bin (1):
- CPFTSY (signal recognition particle receptor protein, chloroplast (FTSY))

Identifier: 23.1.7.4
Parent bin: Protein translocation > chloroplast > thylakoid membrane SRP insertion system
